Glycosylphosphatidylinositol-anchor biosynthesis in Streptomyces capillispiralis

Class: Glycolipid biosynthesis. Proteins placed by automatic annotation (unreviewed entries).

Other members. Genes: FHX78_115529 (A0A561TN72), FHX78_116510 (A0A561TQT4)
